Fatty acid biosynthesis - Pollutimonas thiosulfatoxidans
KEGG pathway pus00061
Organism: Pollutimonas thiosulfatoxidans (Prokaryotes > Bacteria > Betaproteobacteria > Pollutimonas)
Genes are placed on KEGG's reference pathway by orthology. The organism may not use every step.
Only part of this genome's gene assignments is listed here.
Class: Metabolism > Lipid metabolism

## Fatty acid biosynthesis, elongation (module M00083, complete in this genome)
Step 1: Acetyl-[acyl-carrier protein] + Malonyl-[acyl-carrier protein] => Acetoacetyl-[acp]. Acetyl-[acyl-carrier protein] + Malonyl-[acyl-carrier protein] <=> Acetoacetyl-[acp] + CO2 + Acyl-carrier protein (R04355, EC 2.3.1.179). Catalysed by 3-oxoacyl-[acyl-carrier-protein] synthase II: fabF (CKA81_02360).
Step 2: Acetoacetyl-[acp] <=> (3R)-3-Hydroxybutanoyl-[acyl-carrier protein]. (3R)-3-Hydroxybutanoyl-[acyl-carrier protein] + NADP+ <=> Acetoacetyl-[acp] + NADPH + H+ (R04533, EC 1.1.1.100). Catalysed by 3-oxoacyl-[acyl-carrier protein] reductase: fabG (CKA81_03930), CKA81_10385, CKA81_15155.
Step 3: (3R)-3-Hydroxybutanoyl-[acyl-carrier protein] <=> But-2-enoyl-[acyl-carrier protein]. (3R)-3-Hydroxybutanoyl-[acyl-carrier protein] <=> But-2-enoyl-[acyl-carrier protein] + H2O (R04428, EC 4.2.1.59). Catalysed by 3-hydroxyacyl-[acyl-carrier-protein] dehydratase: fabZ (CKA81_06055).
Step 4: But-2-enoyl-[acyl-carrier protein] <=> Butyryl-[acp]. Reaction R04429 or R04430.
Step 5: Butyryl-[acp] + Malonyl-[acyl-carrier protein] => 3-Oxohexanoyl-[acp]. Butyryl-[acp] + Malonyl-[acyl-carrier protein] <=> 3-Oxohexanoyl-[acp] + CO2 + Acyl-carrier protein (R04952, EC 2.3.1.179). Catalysed by 3-oxoacyl-[acyl-carrier-protein] synthase II: fabF.
Step 6: 3-Oxohexanoyl-[acp] <=> (3R)-3-Hydroxyhexanoyl-[acyl-carrier protein]. (3R)-3-Hydroxyhexanoyl-[acyl-carrier protein] + NADP+ <=> 3-Oxohexanoyl-[acp] + NADPH + H+ (R04953, EC 1.1.1.100). Catalysed by 3-oxoacyl-[acyl-carrier protein] reductase: fabG, CKA81_10385, CKA81_15155.
Step 7: (3R)-3-Hydroxyhexanoyl-[acyl-carrier protein] <=> trans-Hex-2-enoyl-[acp]. (3R)-3-Hydroxyhexanoyl-[acyl-carrier protein] <=> trans-Hex-2-enoyl-[acp] + H2O (R04954, EC 4.2.1.59). Catalysed by 3-hydroxyacyl-[acyl-carrier-protein] dehydratase: fabZ.
Step 8: trans-Hex-2-enoyl-[acp] <=> Hexanoyl-[acp]. Reaction R04955 or R04956.
Step 9: Hexanoyl-[acp] + Malonyl-[acyl-carrier protein] => 3-Oxooctanoyl-[acp]. Hexanoyl-[acp] + Malonyl-[acyl-carrier protein] <=> 3-Oxooctanoyl-[acp] + CO2 + Acyl-carrier protein (R04957, EC 2.3.1.179). Catalysed by 3-oxoacyl-[acyl-carrier-protein] synthase II: fabF.
Step 10: 3-Oxooctanoyl-[acp] <=> (3R)-3-Hydroxyoctanoyl-[acyl-carrier protein]. (3R)-3-Hydroxyoctanoyl-[acyl-carrier protein] + NADP+ <=> 3-Oxooctanoyl-[acp] + NADPH + H+ (R04536, EC 1.1.1.100). Catalysed by 3-oxoacyl-[acyl-carrier protein] reductase: fabG, CKA81_10385, CKA81_15155.
Step 11: (3R)-3-Hydroxyoctanoyl-[acyl-carrier protein] <=> trans-Oct-2-enoyl-[acp]. (3R)-3-Hydroxyoctanoyl-[acyl-carrier protein] <=> trans-Oct-2-enoyl-[acp] + H2O (R04537, EC 4.2.1.59). Catalysed by 3-hydroxyacyl-[acyl-carrier-protein] dehydratase: fabZ.
Step 12: trans-Oct-2-enoyl-[acp] <=> Octanoyl-[acp]. Reaction R04958 or R04959.
Step 13: Octanoyl-[acp] + Malonyl-[acyl-carrier protein] => 3-Oxodecanoyl-[acp]. Octanoyl-[acp] + Malonyl-[acyl-carrier protein] <=> 3-Oxodecanoyl-[acp] + CO2 + Acyl-carrier protein (R04960, EC 2.3.1.179). Catalysed by 3-oxoacyl-[acyl-carrier-protein] synthase II: fabF.
Step 14: 3-Oxodecanoyl-[acp] <=> (3R)-3-Hydroxydecanoyl-[acyl-carrier protein]. (3R)-3-Hydroxydecanoyl-[acyl-carrier protein] + NADP+ <=> 3-Oxodecanoyl-[acp] + NADPH (R04534, EC 1.1.1.100). Catalysed by 3-oxoacyl-[acyl-carrier protein] reductase: fabG, CKA81_10385, CKA81_15155.
Step 15: (3R)-3-Hydroxydecanoyl-[acyl-carrier protein] <=> trans-Dec-2-enoyl-[acp]. (3R)-3-Hydroxydecanoyl-[acyl-carrier protein] <=> trans-Dec-2-enoyl-[acp] + H2O (R04535, EC 4.2.1.59). Catalysed by 3-hydroxyacyl-[acyl-carrier-protein] dehydratase: fabZ.
Step 16: trans-Dec-2-enoyl-[acp] <=> Decanoyl-[acp]. Reaction R04961 or R04962.
Step 17: Decanoyl-[acp] + Malonyl-[acyl-carrier protein] => 3-Oxododecanoyl-[acp]. Decanoyl-[acp] + Malonyl-[acyl-carrier protein] <=> 3-Oxododecanoyl-[acp] + CO2 + Acyl-carrier protein (R04963, EC 2.3.1.179). Catalysed by 3-oxoacyl-[acyl-carrier-protein] synthase II: fabF.
Step 18: 3-Oxododecanoyl-[acp] <=> (3R)-3-Hydroxydodecanoyl-[acyl-carrier protein]. (3R)-3-Hydroxydodecanoyl-[acyl-carrier protein] + NADP+ <=> 3-Oxododecanoyl-[acp] + NADPH + H+ (R04964, EC 1.1.1.100). Catalysed by 3-oxoacyl-[acyl-carrier protein] reductase: fabG, CKA81_10385, CKA81_15155.
Step 19: (3R)-3-Hydroxydodecanoyl-[acyl-carrier protein] <=> trans-Dodec-2-enoyl-[acp]. (3R)-3-Hydroxydodecanoyl-[acyl-carrier protein] <=> trans-Dodec-2-enoyl-[acp] + H2O (R04965, EC 4.2.1.59). Catalysed by 3-hydroxyacyl-[acyl-carrier-protein] dehydratase: fabZ.
Step 20: trans-Dodec-2-enoyl-[acp] <=> Dodecanoyl-[acyl-carrier protein]. Reaction R04724 or R04725.
Step 21: Dodecanoyl-[acyl-carrier protein] + Malonyl-[acyl-carrier protein] => 3-Oxotetradecanoyl-[acp]. Dodecanoyl-[acyl-carrier protein] + Malonyl-[acyl-carrier protein] <=> 3-Oxotetradecanoyl-[acp] + CO2 + Acyl-carrier protein (R04726, EC 2.3.1.179). Catalysed by 3-oxoacyl-[acyl-carrier-protein] synthase II: fabF.
Step 22: 3-Oxotetradecanoyl-[acp] <=> (3R)-3-Hydroxytetradecanoyl-[acyl-carrier protein]. (3R)-3-Hydroxytetradecanoyl-[acyl-carrier protein] + NADP+ <=> 3-Oxotetradecanoyl-[acp] + NADPH + H+ (R04566, EC 1.1.1.100). Catalysed by 3-oxoacyl-[acyl-carrier protein] reductase: fabG, CKA81_10385, CKA81_15155.
Step 23: (3R)-3-Hydroxytetradecanoyl-[acyl-carrier protein] <=> trans-Tetradec-2-enoyl-[acp]. (3R)-3-Hydroxytetradecanoyl-[acyl-carrier protein] <=> trans-Tetradec-2-enoyl-[acp] + H2O (R04568, EC 4.2.1.59). Catalysed by 3-hydroxyacyl-[acyl-carrier-protein] dehydratase: fabZ.
Step 24: trans-Tetradec-2-enoyl-[acp] <=> Tetradecanoyl-[acp]. Reaction R04966 or R04967.
Step 25: Tetradecanoyl-[acp] + Malonyl-[acyl-carrier protein] => 3-Oxohexadecanoyl-[acp]. Tetradecanoyl-[acp] + Malonyl-[acyl-carrier protein] <=> 3-Oxohexadecanoyl-[acp] + CO2 + Acyl-carrier protein (R04968, EC 2.3.1.179). Catalysed by 3-oxoacyl-[acyl-carrier-protein] synthase II: fabF.
Step 26: 3-Oxohexadecanoyl-[acp] <=> (3R)-3-Hydroxypalmitoyl-[acyl-carrier protein]. (3R)-3-Hydroxypalmitoyl-[acyl-carrier protein] + NADP+ <=> 3-Oxohexadecanoyl-[acp] + NADPH + H+ (R04543, EC 1.1.1.100). Catalysed by 3-oxoacyl-[acyl-carrier protein] reductase: fabG, CKA81_10385, CKA81_15155.
Step 27: (3R)-3-Hydroxypalmitoyl-[acyl-carrier protein] <=> trans-Hexadec-2-enoyl-[acp]. (3R)-3-Hydroxypalmitoyl-[acyl-carrier protein] <=> trans-Hexadec-2-enoyl-[acp] + H2O (R04544, EC 4.2.1.59). Catalysed by 3-hydroxyacyl-[acyl-carrier-protein] dehydratase: fabZ.
Step 28: trans-Hexadec-2-enoyl-[acp] <=> Hexadecanoyl-[acp]. Reaction R04969 or R04970.

## Fatty acid biosynthesis, initiation (module M00082, partly present)
Step 1: Acetyl-CoA <=> Malonyl-CoA. ATP + Acetyl-CoA + HCO3- <=> ADP + Orthophosphate + Malonyl-CoA (R00742, EC 6.4.1.2). Catalysed by acetyl-CoA carboxylase, biotin carboxylase subunit: accC (CKA81_10895); acetyl-CoA carboxylase carboxyl transferase subunit alpha: CKA81_08550; acetyl-CoA carboxylase carboxyl transferase subunit beta: CKA81_02275; acetyl-CoA carboxylase biotin carboxyl carrier protein: accB (CKA81_10900), CKA81_14105.
Step 2: Malonyl-CoA => Malonyl-[acyl-carrier protein]. Malonyl-CoA + Acyl-carrier protein <=> CoA + Malonyl-[acyl-carrier protein] (R01626, EC 2.3.1.39). Catalysed by [acyl-carrier-protein] S-malonyltransferase: fabD (CKA81_02345).
Step 3: From the substrate of step 1: Acetyl-CoA => Acetyl-[acyl-carrier protein]. Reaction R01624.
Step 4: Acetyl-[acyl-carrier protein] + Malonyl-[acyl-carrier protein] => Acetoacetyl-[acp]. Reaction R04355 (fabF), as in step 1 of module M00083.

## Further reactions
Hexadecanoic acid => Palmitoyl-CoA. ATP + Hexadecanoic acid + CoA <=> AMP + Palmitoyl-CoA + Diphosphate (R01280, EC 6.2.1.3). Catalysed by long-chain-fatty-acid---CoA ligase: CKA81_05005, CKA81_14620.
Acyl-[acyl-carrier protein] + Malonyl-[acyl-carrier protein] => 3-Oxoacyl-[acyl-carrier protein]. Acyl-[acyl-carrier protein] + Malonyl-[acyl-carrier protein] <=> 3-Oxoacyl-[acyl-carrier protein] + CO2 + Acyl-carrier protein (R02768, EC 2.3.1.179). Catalysed by 3-oxoacyl-[acyl-carrier-protein] synthase II: fabF.
3-Oxoacyl-[acyl-carrier protein] <=> (3R)-3-Hydroxyacyl-[acyl-carrier protein]. (3R)-3-Hydroxyacyl-[acyl-carrier protein] + NADP+ <=> 3-Oxoacyl-[acyl-carrier protein] + NADPH + H+ (R02767, EC 1.1.1.100). Catalysed by 3-oxoacyl-[acyl-carrier protein] reductase: fabG, CKA81_10385, CKA81_15155.
(3R)-3-Hydroxyacyl-[acyl-carrier protein] <=> trans-2,3-Dehydroacyl-[acyl-carrier protein]. (3R)-3-Hydroxyacyl-[acyl-carrier protein] <=> trans-2,3-Dehydroacyl-[acyl-carrier protein] + H2O (R10208, EC 4.2.1.59). Catalysed by 3-hydroxyacyl-[acyl-carrier-protein] dehydratase: fabZ.
Hexadecanoyl-[acp] + Malonyl-[acyl-carrier protein] => 3-Oxostearoyl-[acp]. Hexadecanoyl-[acp] + Malonyl-[acyl-carrier protein] <=> 3-Oxostearoyl-[acp] + Acyl-carrier protein + CO2 (R07762, EC 2.3.1.179). Catalysed by 3-oxoacyl-[acyl-carrier-protein] synthase II: fabF.
3-Oxostearoyl-[acp] <=> (3R)-3-Hydroxyoctadecanoyl-[acyl-carrier protein]. 3-Oxostearoyl-[acp] + NADPH + H+ <=> (3R)-3-Hydroxyoctadecanoyl-[acyl-carrier protein] + NADP+ (R07763, EC 1.1.1.100). Catalysed by 3-oxoacyl-[acyl-carrier protein] reductase: fabG, CKA81_10385, CKA81_15155.
(3R)-3-Hydroxyoctadecanoyl-[acyl-carrier protein] <=> (2E)-Octadecenoyl-[acp]. (3R)-3-Hydroxyoctadecanoyl-[acyl-carrier protein] <=> (2E)-Octadecenoyl-[acp] + H2O (R07764, EC 2.3.1.-, 4.2.1.-). Catalysed by 3-hydroxyacyl-[acyl-carrier-protein] dehydratase: fabZ.
Long-chain fatty acid => Long-chain acyl-CoA. ATP + Long-chain fatty acid + CoA <=> AMP + Diphosphate + Long-chain acyl-CoA (R00390, EC 6.2.1.3). Catalysed by long-chain-fatty-acid---CoA ligase: CKA81_05005, CKA81_14620.

## Modules complete in this genome
beta-Oxidation, acyl-CoA synthesis (M00086)
Fatty acid biosynthesis, elongation (M00083)
